A KEGG organism pathway
Organism: Vibrio neptunius (Prokaryotes > Bacteria > other Gammaproteobacteria > Vibrio)
Genes are placed on KEGG's reference pathway by orthology. The organism may not use every step.
Only part of this genome's gene assignments is listed here.

Reactions:
Palmitoyl-CoA => Hexadecanoic acid. Palmitoyl-CoA + H2O <=> CoA + Hexadecanoic acid (R01274, EC 3.1.2.20, 3.1.2.-). Catalysed by acyl-CoA thioesterase II: tesB (KW548_13335); acyl-CoA thioesterase: yciA (KW548_08565).

The pathway described above: Biosynthesis of unsaturated fatty acids - Vibrio neptunius
KEGG pathway vnp01040
Class: Metabolism > Lipid metabolism
